(R)-pantothenate biosynthesis in Faecalibacillus faecis

Class: Cofactor biosynthesis. Proteins placed by automatic annotation (unreviewed entries).

Sub-pathway: (R)-pantoate from 3-methyl-2-oxobutanoate
Step 2 of 2: 2-dehydropantoate 2-reductase (EC 1.1.1.169). Genes: C7U55_01245 (A0A2T3G3W1)
  (R)-pantoate + NADP(+) = 2-dehydropantoate + NADPH + H(+) [RHEA:16233]
